A KEGG organism pathway
Organism: Paraburkholderia graminis (Prokaryotes > Bacteria > Betaproteobacteria > Paraburkholderia)
Genes are placed on KEGG's reference pathway by orthology. The organism may not use every step.

[Genes]
* CUJ91_11280: peptidylprolyl isomerase [K03767; EC 5.2.1.8]

The pathway described above: Viral life cycle - HIV-1 - Paraburkholderia graminis
KEGG pathway pgp03250
Class: Genetic Information Processing > Information processing in viruses
